Lipoprotein biosynthesis (N-acyl transfer) in Salinihabitans flavidus

Class: Protein modification. Proteins placed by automatic annotation (unreviewed entries).

Member: apolipoprotein N-acyltransferase (EC 2.3.1.269). Genes: lnt (SAMN04490248_10465, A0A1H8NYM1)
  N-terminal S-1,2-diacyl-sn-glyceryl-L-cysteinyl-[lipoprotein] + a glycerophospholipid = N-acyl-S-1,2-diacyl-sn-glyceryl-L-cysteinyl-[lipoprotein] + a 2-acyl-sn-glycero-3-phospholipid + H(+) [RHEA:48228]
